Pentose phosphate pathway in Streptomyces indicus CGMCC 4 5727
Subsystem of EMBL GEMs Streptomyces indicus CGMCC 4 5727, a genome-scale metabolic model of Streptomyces indicus CGMCC 4 5727. It holds 10 reactions and 13 genes.
The model file names no subsystems; reactions are grouped by the subsystem or pathway that their identifiers have in BiGG, VMH, KEGG or MetaCyc, so a group may be only a fragment of its pathway.

- D-Glucose 6-phosphate + NADP+ <-> 6-phospho-D-glucono-1,5-lactone + H+ + NADPH in the cytosol. Glucose 6-phosphate dehydrogenase (EC 1.1.1.49), encoded by WP_093614748.1.
- 6-phospho-D-glucono-1,5-lactone + H2O -> 6-Phospho-D-gluconate + H+ in the cytosol. 6-phosphogluconolactonase (EC 3.1.1.31), encoded by WP_093606771.1 or WP_093614752.1.
- 6-Phospho-D-gluconate -> 2-Dehydro-3-deoxy-D-gluconate 6-phosphate + H2O in the cytosol. 6-phosphogluconate dehydratase (EC 4.2.1.12), encoded by WP_093611136.1.
- 2-Dehydro-3-deoxy-D-gluconate 6-phosphate -> Glyceraldehyde 3-phosphate + Pyruvate in the cytosol. 2-dehydro-3-deoxy-phosphogluconate aldolase (EC 4.1.2.55), encoded by WP_093609221.1 or WP_093617442.1.
- Glyceraldehyde 3-phosphate + Sedoheptulose 7-phosphate <-> D-Erythrose 4-phosphate + D-Fructose 6-phosphate in the cytosol. Transaldolase (EC 2.2.1.2), encoded by WP_093614746.1.
- D-Erythrose 4-phosphate + D-Xylulose 5-phosphate <-> D-Fructose 6-phosphate + Glyceraldehyde 3-phosphate in the cytosol. Transketolase (EC 2.2.1.1), encoded by WP_093607284.1 or WP_093614744.1.
- Alpha-D-Ribose 5-phosphate + D-Xylulose 5-phosphate <-> Glyceraldehyde 3-phosphate + Sedoheptulose 7-phosphate in the cytosol. Transketolase (EC 2.2.1.1), encoded by WP_093607284.1 or WP_093614744.1.
- 6-Phospho-D-gluconate + NADP+ -> CO2 + NADPH + D-Ribulose 5-phosphate in the cytosol. Phosphogluconate dehydrogenase (EC 1.1.1.44), encoded by WP_093607016.1 or WP_093614412.1.
- D-Ribulose 5-phosphate <-> D-Xylulose 5-phosphate in the cytosol. Ribulose 5-phosphate 3-epimerase (EC 5.1.3.1), encoded by WP_093608467.1.
- Alpha-D-Ribose 5-phosphate <-> D-Ribulose 5-phosphate in the cytosol. Ribose-5-phosphate isomerase (EC 5.3.1.6), encoded by WP_093613189.1.